Clusters of the STRING functional association network
Organism: Pseudomonas poae RE*1-1-14
Each line gives the genes, then the name.

AGE24198.1, AGE24199.1, AGE24200.1, AGE24442.1, AGE24505.1, AGE24506.1, AGE24507.1, AGE24508.1, AGE24509.1, AGE24510.1, AGE24511.1, AGE24512.1, AGE24550.1, AGE24828.1, AGE25264.1, AGE25420.1, AGE25563.1, AGE25564.1, AGE25607.1, AGE25899.1, AGE25940.1, AGE26015.1, AGE26029.1, AGE26046.1, AGE26147.1, AGE26179.1, AGE26180.1, AGE26187.1, AGE26206.1, AGE26231.1, AGE26449.1, AGE26455.1, AGE26645.1, AGE26713.1, AGE27204.1, AGE27205.1, AGE27206.1, AGE27763.1, AGE27764.1, AGE27765.1, AGE27766.1, AGE27767.1, AGE27768.1, AGE28771.1, azu, AGE28812.1 -> Mixed, incl. Siderophore uptake transmembrane transporter activity, and FecR protein
AGE24442.1, AGE24505.1, AGE24506.1, AGE24507.1, AGE24508.1, AGE24509.1, AGE24510.1, AGE24511.1, AGE24512.1, AGE24550.1, AGE24828.1, AGE25264.1, AGE25420.1, AGE25563.1, AGE25564.1, AGE25607.1, AGE25899.1, AGE25940.1, AGE26015.1, AGE26029.1, AGE26046.1, AGE26147.1, AGE26179.1, AGE26180.1, AGE26187.1, AGE26206.1, AGE26231.1, AGE26449.1, AGE26455.1, AGE26645.1, AGE27204.1, AGE27205.1, AGE27206.1, AGE27763.1, AGE27764.1, AGE27765.1, AGE27766.1, AGE27767.1, AGE27768.1, AGE28812.1 -> Siderophore uptake transmembrane transporter activity, and FecR protein
AGE24505.1, AGE24506.1, AGE24507.1, AGE24508.1, AGE24509.1, AGE24510.1, AGE24511.1, AGE24512.1, AGE24550.1, AGE24828.1, AGE25264.1, AGE25420.1, AGE25563.1, AGE25564.1, AGE25607.1, AGE25899.1, AGE25940.1, AGE26015.1, AGE26029.1, AGE26046.1, AGE26179.1, AGE26180.1, AGE26206.1, AGE26231.1, AGE26449.1, AGE26455.1, AGE26645.1, AGE27204.1, AGE27205.1, AGE27206.1, AGE27763.1, AGE27764.1, AGE28812.1 -> TonB-dependent Receptor Plug Domain, and FecR protein
AGE24505.1, AGE24506.1, AGE24507.1, AGE24508.1, AGE24509.1, AGE24510.1, AGE24511.1, AGE24512.1, AGE24828.1, AGE25420.1, AGE25563.1, AGE25564.1, AGE25940.1, AGE26015.1, AGE26029.1, AGE26046.1, AGE26179.1, AGE26180.1, AGE26206.1, AGE26449.1, AGE26455.1, AGE26645.1, AGE27204.1, AGE27205.1, AGE27206.1, AGE27763.1, AGE27764.1 -> Mixed, incl. FecR protein, and RNA polymerase sigma factor 70, region 4 type 2
AGE24828.1, AGE25563.1, AGE25564.1, AGE25940.1, AGE26015.1, AGE26029.1, AGE26046.1, AGE26179.1, AGE26180.1, AGE26206.1, AGE26449.1, AGE26645.1, AGE27204.1, AGE27205.1, AGE27206.1, AGE27763.1, AGE27764.1 -> FecR protein, and RNA polymerase sigma factor 70, region 4 type 2
AGE24828.1, AGE25563.1, AGE25564.1, AGE25940.1, AGE26015.1, AGE26046.1, AGE26179.1, AGE26180.1, AGE26206.1, AGE26449.1, AGE26645.1 -> FecR protein, and RNA polymerase sigma factor 70, region 4 type 2
AGE24828.1, AGE25563.1, AGE25564.1, AGE26206.1, AGE26645.1 -> FecR protein, and Cell surface receptor signaling pathway
AGE27111.1, AGE28299.1, trkA, AGE28301.1, fmt, def -> Mixed, incl. Potassium transport, and NusB family
AGE24508.1, AGE24509.1, AGE24510.1, AGE24511.1, AGE24512.1 -> Mixed, incl. Domain of unknown function (DUF4974), and PepSY-associated TM region
AGE25153.1, AGE25154.1, AGE25173.1, AGE25174.1, AGE25175.1, AGE25176.1, AGE25177.1, AGE25178.1, AGE25908.1, AGE26280.1, AGE26281.1, ygbF, pal, tolB, tolA, tolR, tolQ, ruvB, ruvA, ruvC, AGE27157.1, AGE27159.1, AGE27160.1, AGE27162.1, AGE27601.1, AGE27901.1, AGE28121.1, exbB, AGE28123.1, AGE28124.1, AGE28125.1, recG, AGE28127.1, AGE28719.1 -> Mixed, incl. TonB/TolA, C-terminal, and Biopolymer transport protein ExbD/TolR
AGE25153.1, AGE25154.1, AGE25173.1, AGE25174.1, AGE25175.1, AGE25176.1, AGE25177.1, AGE25178.1, AGE25908.1, AGE26280.1, AGE26281.1, AGE27601.1, AGE27901.1, AGE28121.1, exbB, AGE28123.1, AGE28124.1, AGE28125.1, recG, AGE28127.1, AGE28719.1 -> Mixed, incl. Protein transport, and TonB, C-terminal
AGE25153.1, AGE25154.1, AGE25173.1, AGE25174.1, AGE25175.1, AGE25176.1, AGE25177.1, AGE25178.1, AGE25908.1, AGE26280.1, AGE26281.1, AGE27601.1, AGE27901.1, AGE28719.1 -> Mixed, incl. TonB, C-terminal, and Biopolymer transport protein ExbD/TolR
AGE25174.1, AGE25175.1, AGE25176.1, AGE25177.1, AGE25178.1 -> Mixed, incl. TonB, C-terminal, and Biopolymer transport protein ExbD/TolR
AGE25153.1, AGE25154.1, AGE26280.1, AGE26281.1, AGE27901.1 -> Mixed, incl. TonB, C-terminal, and Biopolymer transport protein ExbD/TolR
AGE28121.1, exbB, AGE28123.1, AGE28124.1, AGE28125.1, recG, AGE28127.1 -> Mixed, incl. Cellular response to UV, and Regulation of superoxide dismutase activity
ygbF, pal, tolB, tolA, tolR, tolQ, ruvB, ruvA, ruvC, AGE27157.1, AGE27159.1, AGE27160.1 -> Mixed, incl. Holliday junction resolvase complex, and Protein import
ygbF, pal, tolB, tolA, tolR, tolQ -> Mixed, incl. Protein import, and Outer membrane lipoprotein BamD-like
yacG, AGE24504.1, rpoS, gyrA, rmf, AGE28052.1, gyrB, AGE28724.1, AGE28726.1, parE, AGE28728.1, parC -> Mixed, incl. DNA topoisomerase, type IIA-like domain superfamily, and Ribosomal small subunit binding
yacG, gyrA, gyrB, AGE28726.1, parE, AGE28728.1, parC -> DNA topoisomerase, type IIA-like domain superfamily, and ATPase regulator activity
AGE24106.1, algU, AGE24865.1, AGE24866.1, AGE26083.1, AGE26084.1, AGE26085.1, AGE26086.1, AGE26087.1, AGE26387.1, AGE26388.1, AGE26389.1, AGE26390.1, AGE26779.1, AGE26780.1, AGE26781.1, AGE26858.1, AGE27775.1, AGE27776.1, AGE27777.1 -> Mixed, incl. RNA polymerase sigma-70 like, and Anti-sigma-K factor rskA
AGE24106.1, algU, AGE24865.1, AGE24866.1, AGE26387.1, AGE26388.1, AGE26389.1, AGE26390.1, AGE26858.1, AGE27775.1, AGE27776.1, AGE27777.1 -> Mixed, incl. RNA polymerase sigma-70 like, and Anti-sigma-K factor rskA
AGE24106.1, algU, AGE24865.1, AGE24866.1, AGE26858.1 -> Regulation of polysaccharide metabolic process, and Positive regulation of growth
AGE26083.1, AGE26084.1, AGE26085.1, AGE26086.1, AGE26087.1 -> Mixed, incl. Methyltransferase domain, and Anti-sigma-K factor rskA
AGE25246.1, AGE25247.1, AGE25248.1, AGE25249.1, AGE25250.1, AGE25251.1, AGE25252.1, AGE25253.1, soxR, AGE25255.1, AGE25923.1, AGE25975.1, AGE26215.1, AGE27486.1, AGE27487.1, AGE27488.1, AGE27617.1, AGE27618.1, AGE27619.1, AGE27620.1, AGE27621.1, AGE27622.1, AGE27838.1, AGE28184.1, AGE28218.1, AGE28219.1, AGE28220.1, dksA-2, AGE28222.1, folE2, AGE28225.1, AGE28226.1, AGE28227.1, AGE28228.1, AGE28349.1, AGE28350.1, znuC, fur-2, AGE28353.1 -> Mixed, incl. Response to zinc ion, and Zinc-uptake complex component A periplasmic
AGE25246.1, AGE25247.1, AGE25248.1, AGE25249.1, AGE25250.1, AGE25251.1, AGE25252.1, AGE25253.1, soxR, AGE25255.1, AGE25923.1, folE2, AGE28225.1, AGE28226.1, AGE28227.1, AGE28228.1, AGE28349.1, AGE28350.1, znuC, fur-2, AGE28353.1 -> Mixed, incl. Response to zinc ion, and Zinc-uptake complex component A periplasmic
AGE25246.1, AGE25247.1, AGE25248.1, AGE25249.1, AGE25250.1, AGE25251.1, AGE25252.1 -> Mixed, incl. Zinc-uptake complex component A periplasmic, and FecCD transport family
folE2, AGE28225.1, AGE28226.1, AGE28227.1, AGE28228.1, AGE28349.1, AGE28350.1, znuC, fur-2, AGE28353.1 -> Mixed, incl. Response to zinc ion, and Adhesin B
folE2, AGE28225.1, AGE28226.1, AGE28227.1, AGE28228.1 -> Mixed, incl. Adhesin B, and ABC 3 transport family
AGE28349.1, AGE28350.1, znuC, fur-2, AGE28353.1 -> Response to zinc ion, and Zinc ion transport
AGE25975.1, AGE26215.1, AGE27486.1, AGE27487.1, AGE27488.1, AGE27617.1, AGE27618.1, AGE27619.1, AGE27620.1, AGE27621.1, AGE27622.1, AGE27838.1, AGE28184.1, AGE28218.1, AGE28219.1, AGE28220.1, dksA-2, AGE28222.1 -> Mixed, incl. Zinc chaperone CobW-like, C-terminal, and Protein of unknown function DUF3299
AGE26215.1, AGE27486.1, AGE27487.1, AGE27488.1, AGE27838.1, AGE28218.1, AGE28219.1, AGE28220.1, dksA-2, AGE28222.1 -> Mixed, incl. Zinc chaperone CobW-like, C-terminal, and Zinc finger, DksA/TraR C4-type
AGE28218.1, AGE28219.1, AGE28220.1, dksA-2, AGE28222.1 -> Zinc chaperone CobW-like, C-terminal, and RNA polymerase-binding transcription factor DksA
AGE27618.1, AGE27619.1, AGE27620.1, AGE27621.1, AGE28184.1 -> Protein of unknown function DUF3299, and MacB, ATP-binding domain
AGE24504.1, rpoS, rmf, AGE28052.1, AGE28724.1 -> Ribosomal small subunit binding, and Positive regulation of single-species biofilm formation
AGE24092.1, AGE24093.1, AGE24094.1, AGE24095.1, AGE24096.1, AGE24396.1, AGE24397.1, AGE24398.1, AGE24399.1, AGE24400.1, AGE24401.1, AGE24402.1, AGE24688.1, AGE24689.1, AGE24690.1, AGE24691.1, AGE24809.1, AGE24810.1, AGE24811.1, AGE25376.1, AGE25377.1, AGE25378.1, AGE25379.1, AGE25481.1, macB, AGE25599.1, AGE25600.1, AGE25601.1, AGE26061.1, AGE26062.1, AGE26063.1, AGE26064.1, AGE26090.1, AGE26091.1, AGE26257.1, AGE26343.1, AGE26344.1, AGE26345.1, AGE26346.1, AGE26347.1, AGE26422.1, AGE26423.1, AGE26424.1, AGE26434.1, AGE26435.1, AGE26450.1, macB-2, AGE26452.1, AGE28396.1, AGE28397.1, AGE28398.1, AGE28399.1, AGE28473.1, AGE28474.1, AGE28475.1, AGE28476.1 -> Mixed, incl. Efflux transmembrane transporter activity, and Xenobiotic transmembrane transporter activity
AGE24092.1, AGE24093.1, AGE24094.1, AGE24095.1, AGE24096.1, AGE24809.1, AGE24810.1, AGE24811.1, AGE25376.1, AGE25377.1, AGE25378.1, AGE25379.1, AGE25481.1, macB, AGE25599.1, AGE25600.1, AGE25601.1, AGE26061.1, AGE26062.1, AGE26063.1, AGE26064.1, AGE26090.1, AGE26091.1, AGE26257.1, AGE26343.1, AGE26344.1, AGE26345.1, AGE26346.1, AGE26347.1, AGE26422.1, AGE26423.1, AGE26424.1, AGE26434.1, AGE26435.1, AGE26450.1, macB-2, AGE26452.1, AGE28396.1, AGE28397.1, AGE28398.1, AGE28399.1, AGE28473.1, AGE28474.1, AGE28475.1, AGE28476.1 -> Efflux transmembrane transporter activity, and Xenobiotic transmembrane transporter activity
AGE24809.1, AGE24810.1, AGE24811.1, AGE25376.1, AGE25377.1, AGE25378.1, AGE25379.1, AGE25481.1, macB, AGE25599.1, AGE25600.1, AGE25601.1, AGE26061.1, AGE26062.1, AGE26063.1, AGE26064.1, AGE26090.1, AGE26091.1, AGE26257.1, AGE26343.1, AGE26344.1, AGE26345.1, AGE26346.1, AGE26347.1, AGE26422.1, AGE26423.1, AGE26424.1, AGE26434.1, AGE26435.1, AGE26450.1, macB-2, AGE26452.1, AGE28396.1, AGE28397.1, AGE28398.1, AGE28399.1, AGE28473.1, AGE28474.1, AGE28475.1, AGE28476.1 -> Efflux transmembrane transporter activity, and Xenobiotic transmembrane transporter activity
AGE24809.1, AGE24810.1, AGE24811.1, AGE25376.1, AGE25377.1, AGE25378.1, AGE25379.1, AGE25481.1, macB, AGE25599.1, AGE25600.1, AGE25601.1, AGE26061.1, AGE26062.1, AGE26063.1, AGE26064.1, AGE26090.1, AGE26091.1, AGE26257.1, AGE26343.1, AGE26344.1, AGE26345.1, AGE26346.1, AGE26347.1, AGE26422.1, AGE26423.1, AGE26424.1, AGE26450.1, macB-2, AGE26452.1, AGE28473.1, AGE28474.1, AGE28475.1, AGE28476.1 -> Efflux transmembrane transporter activity, and Acriflavin resistance protein
AGE24809.1, AGE24810.1, AGE24811.1, AGE25376.1, AGE25377.1, AGE25378.1, AGE25379.1, AGE25481.1, macB, AGE25599.1, AGE25600.1, AGE25601.1, AGE26061.1, AGE26062.1, AGE26063.1, AGE26064.1, AGE26090.1, AGE26091.1, AGE26257.1, AGE26422.1, AGE26423.1, AGE26424.1, AGE26450.1, macB-2, AGE26452.1, AGE28473.1, AGE28474.1, AGE28475.1, AGE28476.1 -> Efflux transmembrane transporter activity, and Acriflavin resistance protein
AGE24809.1, AGE24810.1, AGE24811.1, AGE25379.1, AGE25481.1, macB, AGE25599.1, AGE25600.1, AGE25601.1, AGE26061.1, AGE26062.1, AGE26063.1, AGE26064.1, AGE26090.1, AGE26091.1, AGE26257.1, AGE26422.1, AGE26423.1, AGE26424.1, AGE26450.1, macB-2, AGE26452.1 -> Efflux transmembrane transporter activity, and Acriflavin resistance protein
